Clusters of the STRING functional association network
Organism: Cricetulus griseus

FGFR2 ligand binding and activation, and Vascular endothelial growth factor signaling pathway: Fgf23, I79_001364, Fgf17, I79_002099, Fgf20, I79_003906, I79_004031, I79_006679, Nrp2, Fgfrl1, Fgf1, Fgf22, Pgf, Vegfc, I79_009992, Kitlg, Fgfr3, Kl, Fgf16, I79_012556, I79_013660, Pdgfrb, Pdgfa, Npm3, Pdgfd, Fgf21, H671_1g1070, Pdgfb, Fgf3, Fgf4, Fgf19, I79_019149, Vegfb, Fgf7, I79_020968, I79_020969, I79_022034, Fgfr2, Pdgfra, Klb, Fgfbp1, Kit
FGFR4 ligand binding and activation, and Fibroblast growth factor receptor activity: Fgf23, Fgf17, Fgf20, I79_003906, I79_004031, I79_006679, Fgfrl1, Fgf1, Fgf22, Fgfr3, Kl, Fgf16, Npm3, Fgf21, H671_1g1070, Fgf3, Fgf4, Fgf19, I79_019149, I79_020968, I79_020969, Fgfr2, Klb
FGFR1 ligand binding and activation, and Fibroblast growth factor receptor activity: Fgf23, Fgf17, Fgf20, I79_003906, I79_004031, I79_006679, Fgf1, Fgf22, Fgfr3, Kl, Npm3, Fgf21, Fgf3, Fgf4, Fgf19, I79_020968, Fgfr2, Klb
Positive regulation of MAPKKK cascade by fibroblast growth factor receptor signaling pathway, and FGFR2b ligand binding and activation: Fgf23, Fgf17, I79_003906, I79_004031, Fgf1, Fgf22, Fgfr3, Kl, Fgf21, Fgf3, Fgf19, Fgfr2, Klb
FGFR2b ligand binding and activation, and Substantia nigra development: Fgf17, Fgf1, Fgfr3, Fgf3, Fgfr2
Mixed, incl. Preribosome, large subunit precursor, and Bacterial Fmu (Sun)/eukaryotic nucleolar NOL1/Nop2p, conserved site: Gtpbp4, CgPICR_001879, Nop2, Rsl1d1, WDR12, I79_003120, Rrp12, Mak16, Nifk, Gnl3l, Noc3l, FTSJ3, Gnl2, Ebna1bp2, Nsun6, CgPICR_004926, Brix1, Rpf1, I79_012052, I79_013033, I79_014425, BOP1, Ddx55, Cebpz, I79_015719, I79_015973, I79_016525, Nip7, I79_017026, Pes1, Ddx54, Rrp1b, H671_3g9185, I79_021172, Pum3, Wdr74, Noc2l, I79_023974, Rrp1, I79_025343, I79_025585
PDGF/VEGF domain, and Vascular endothelial growth factor receptor activity: I79_002099, Nrp2, Pgf, Vegfc, I79_009992, Kitlg, I79_012556, I79_013660, Pdgfrb, Pdgfa, Pdgfd, Pdgfb, Vegfb, I79_022034, Pdgfra, Kit
Platelet-derived growth factor, N-terminal, and VEGF-activated platelet-derived growth factor receptor signaling pathway: Pdgfrb, Pdgfa, Pdgfd, Pdgfb, Pdgfra
Mixed, incl. Preribosome, large subunit precursor, and Bacterial Fmu (Sun)/eukaryotic nucleolar NOL1/Nop2p, conserved site: Gtpbp4, CgPICR_001879, Nop2, Rsl1d1, WDR12, I79_003120, Rrp12, Mak16, Nifk, Gnl3l, Noc3l, FTSJ3, Gnl2, Ebna1bp2, Nsun6, CgPICR_004926, Brix1, Rpf1, I79_012052, I79_013033, BOP1, Ddx55, Cebpz, I79_016525, I79_017026, Pes1, Ddx54, Rrp1b, H671_3g9185, I79_021172, Pum3, Wdr74, Noc2l, Rrp1, I79_025343, I79_025585
VEGF ligand-receptor interactions: I79_002099, Pgf, Vegfc, Vegfb, I79_022034
Tie signaling pathway: Angpt4, I79_007744, Angpt2, I79_009958, I79_021283
Mixed, incl. Preribosome, large subunit precursor, and Bacterial Fmu (Sun)/eukaryotic nucleolar NOL1/Nop2p, conserved site: Gtpbp4, Nop2, Rsl1d1, WDR12, I79_003120, Rrp12, Mak16, Nifk, Gnl3l, Noc3l, FTSJ3, Gnl2, Ebna1bp2, Nsun6, Brix1, Rpf1, I79_012052, BOP1, Ddx55, Cebpz, I79_016525, Pes1, Ddx54, Rrp1b, H671_3g9185, I79_021172, Wdr74, Noc2l, Rrp1, I79_025343, I79_025585
Mixed, incl. Positive regulation of DNA repair by transcription from RNA polymerase II promoter, and RUN domain: I79_009989, I79_011629, I79_012578, I79_018546, I79_023998, I79_024862
Mixed, incl. 14-3-3 domain, and Frs2-mediated activation: Lgals9, Ksr2, I79_001733, Krit1, Rap1b, Map3k19, I79_003855, Brap, Cdc25b, I79_005443, Skor1, I79_007265, I79_009099, I79_009740, Diras2, I79_010490, Ywhah, Ywhaz, Rap2b, Ywhab, Eras, I79_013378, Map2k2, Diras1, Apbb1ip, I79_014894, Raf1, I79_016797, Mapk3, Bad, Araf, Rap1a, H671_2g5523, Ywhaq, Map2k1, I79_025743, I79_025844, I79_026021
Mixed, incl. 14-3-3 domain, and Negative feedback regulation of MAPK pathway: Lgals9, Ksr2, I79_001733, Map3k19, I79_003855, Brap, Cdc25b, Skor1, I79_007265, I79_009740, Ywhah, Ywhaz, Ywhab, Eras, Map2k2, Raf1, I79_016797, Mapk3, Bad, Araf, Ywhaq, Map2k1, I79_025743, I79_025844, I79_026021
14-3-3 domain, and Negative feedback regulation of MAPK pathway: Lgals9, I79_003855, Cdc25b, I79_007265, I79_009740, Ywhah, Ywhaz, Ywhab, Map2k2, Raf1, I79_016797, Mapk3, Bad, Araf, Ywhaq, Map2k1, I79_025743, I79_026021
14-3-3 domain, and Raf-like Ras-binding: I79_003855, Cdc25b, I79_007265, Ywhah, Ywhaz, Ywhab, Raf1, Bad, Araf, Ywhaq, I79_026021
Mixed, incl. Preribosome, large subunit precursor, and CBF/Mak21 family: Gtpbp4, Nop2, Rsl1d1, WDR12, I79_003120, Rrp12, Mak16, Nifk, Gnl3l, Noc3l, FTSJ3, Gnl2, Ebna1bp2, Brix1, Rpf1, I79_012052, BOP1, Cebpz, Pes1, Rrp1b, H671_3g9185, I79_021172, Wdr74, Noc2l, Rrp1, I79_025343
14-3-3 homologues, and Raf-like Ras-binding: Ywhah, Ywhaz, Raf1, Araf, I79_026021
Negative feedback regulation of MAPK pathway, and Kinase suppressor of RAS, SAM-like domain: Lgals9, I79_009740, Map2k2, I79_016797, Mapk3, Map2k1, I79_025743
Preribosome, large subunit precursor, and GTP-binding protein, orthogonal bundle domain superfamily: Gtpbp4, Nop2, Rsl1d1, WDR12, Mak16, Nifk, Gnl3l, Noc3l, FTSJ3, Gnl2, Ebna1bp2, Brix1, Rpf1, I79_012052, BOP1, H671_3g9185, I79_021172, Wdr74, Noc2l, Rrp1, I79_025343
Mixed, incl. Rap protein signal transduction, and Rap/ran-GAP: Krit1, Rap1b, I79_005443, I79_009099, Diras2, I79_010490, Rap2b, I79_013378, Diras1, Apbb1ip, I79_014894, Rap1a, H671_2g5523
Rap protein signal transduction, and Response to glial cell derived neurotrophic factor: Krit1, Rap1b, I79_010490, I79_013378, Apbb1ip, Rap1a, H671_2g5523
p38MAPK events, and Ras-like guanine nucleotide exchange factor, N-terminal: Rala, I79_002118, H671_4g12632, I79_004872, I79_005532, I79_008320, Rgl1, I79_013610, I79_013611, I79_014041, I79_014706, Ralbp1, I79_020411, I79_023306, I79_023702, I79_025218, I79_025453, I79_025505, I79_025571, CgPICR_023615
p38MAPK events, and Ras-like guanine nucleotide exchange factor, N-terminal: Rala, I79_002118, H671_4g12632, I79_005532, Rgl1, I79_013611, I79_014041, I79_014706, Ralbp1, I79_020411, I79_023306, I79_023702, I79_025505, I79_025571
Mixed, incl. Maturation of LSU-rRNA from tricistronic rRNA transcript (SSU-rRNA, 5.8S rRNA, LSU-rRNA), and GTP-binding protein, orthogonal bundle domain superfamily: Gtpbp4, Rsl1d1, WDR12, Mak16, Nifk, Gnl3l, Noc3l, FTSJ3, Gnl2, Brix1, Rpf1, I79_012052, BOP1, H671_3g9185, Wdr74, Noc2l
Mixed, incl. Ras guanine-nucleotide exchange factor, conserved site, and Regulation of exocyst assembly: Rala, I79_005532, Rgl1, Ralbp1, I79_023306, I79_023702
Mixed, incl. Ribosome biogenesis, and GTP-binding protein, orthogonal bundle domain superfamily: Gtpbp4, WDR12, Gnl3l, Noc3l, FTSJ3, Gnl2, I79_012052, BOP1, H671_3g9185, Wdr74, Noc2l
PeBoW complex, and rRNA (uridine-2-O-)-methyltransferase activity: WDR12, FTSJ3, BOP1, H671_3g9185, Wdr74
CRIC domain, and Oxygen transport: H671_2g6128, Cnksr3, I79_017944, Syde2, Rasl11b
Calcium-dependent protein kinase C activity, and CBM complex: I79_000010, I79_001592, I79_001680, Pkn1, I79_008495, Prkch, I79_017273, Kctd5, Pkn2, Pkn3
Serine/threonine-protein kinase N, first HR1 domain, and Activation of AKT2: Pkn1, I79_008495, Kctd5, Pkn2, Pkn3
Protein kinase C, delta/epsilon/eta/theta types, and CBM complex: I79_000010, I79_001592, I79_001680, Prkch, I79_017273
Mixed, incl. Ras GTPase-activating protein, and WH1 domain: Rasa2, I79_001046, Spred2, Larp6, Strap, Rasal2, Rasa4b, Spred1, I79_010806, Csde1, I79_012764, I79_015169, I79_017306, I79_019223, I79_019236, Dok1, Rasa3, I79_020221
Ras GTPase-activating protein, and WH1 domain: Rasa2, I79_001046, Spred2, Rasal2, Rasa4b, Spred1, I79_012764, I79_015169, I79_017306, I79_019236, Dok1, Rasa3, I79_020221
Zinc finger, Btk motif, and Regulation of protein activation cascade: Rasa2, Rasal2, Rasa4b, I79_019236, Rasa3
WH1 domain, and Divergent CRAL/TRIO domain: I79_001046, Spred2, Spred1, I79_017306, I79_020221
Mixed, incl. Ras-related small G protein, RGK family, and ZHX, C2H2 finger domain: Radil, Ca10, Pitpnc1, Rem1, I79_013397, Rrad, Zhx2
Mixed, incl. Neurotransmitter receptor transport postsynaptic membrane to endosome, and Regulation of Ral protein signal transduction: Osbpl3, I79_007236, Lztr1, Rit1, I79_010622, Lrrc1, Esrp2, C1H12orf73, I79_014795, I79_015164, I79_015381, Sfxn2
Neurotransmitter receptor transport postsynaptic membrane to endosome, and Kelch motif: Lztr1, Rit1, I79_010622, Lrrc1, I79_015381
